Pyridoxal 5'-phosphate salvage in Terasakiispira papahanaumokuakeensis

Class: Cofactor metabolism. Proteins placed by automatic annotation (unreviewed entries).

Sub-pathway: pyridoxal 5'-phosphate from pyridoxine 5'-phosphate
Step 1 of 1: pyridoxal 5'-phosphate synthase (EC 1.4.3.5). Genes: pdxH (BFW38_07435, A0A1E2V8V0)
  pyridoxine 5'-phosphate + O2 = pyridoxal 5'-phosphate + H2O2 [RHEA:15149]
  pyridoxamine 5'-phosphate + O2 + H2O = pyridoxal 5'-phosphate + H2O2 + NH4(+) [RHEA:15817]
